Pyridoxine 5'-phosphate biosynthesis in Paracoccus sanguinis

Class: Cofactor biosynthesis. Proteins placed by automatic annotation (unreviewed entries).

Sub-pathway: pyridoxine 5'-phosphate from D-erythrose 4-phosphate
Step 4 of 5: 4-hydroxythreonine-4-phosphate dehydrogenase (EC 1.1.1.262). Genes: pdxA (SAMN05444276_101588, A0A1H2SCH8)
  4-(phosphooxy)-L-threonine + NAD(+) = 3-amino-2-oxopropyl phosphate + CO2 + NADH [RHEA:32275]
Step 5 of 5: pyridoxine 5'-phosphate synthase (EC 2.6.99.2). Genes: pdxJ (SAMN05444276_1011160, A0A099G4D3)
  3-amino-2-oxopropyl phosphate + 1-deoxy-D-xylulose 5-phosphate = pyridoxine 5'-phosphate + phosphate + 2 H2O + H(+) [RHEA:15265]
